Organism: Brachybacterium ginsengisoli. Proteins placed by automatic annotation (unreviewed entries).

Sub-pathway: CDP-diacylglycerol from sn-glycerol 3-phosphate
Step 3 of 3: phosphatidate cytidylyltransferase (EC 2.7.7.41). Genes: CFK41_11825 (A0A291GYU6)
  a 1,2-diacyl-sn-glycero-3-phosphate + CTP + H(+) = a CDP-1,2-diacyl-sn-glycerol + diphosphate [RHEA:16229]

Pathway: CDP-diacylglycerol biosynthesis (phospholipid metabolism) in Brachybacterium ginsengisoli.
